Amino acid metabolism > biosynthesis > glutamate family > glutamate-derived amino acids > ornithine > N-acetylglutamate synthase
Medicago truncatula, MapMan bin assignment (PLAZA 5.0)

Identifier: 4.1.1.1.1.1
Parent bin: Amino acid metabolism > biosynthesis > glutamate family > glutamate-derived amino acids > ornithine

Genes assigned to this bin (1):
- Medtr5g015300
